NAD metabolism in Clostridium methoxybenzovorans SR3
Subsystem of AGORA2 Clostridium methoxybenzovorans SR3, a genome-scale metabolic model of Clostridium methoxybenzovorans SR3, version 2.01. It holds 14 reactions and 12 genes.

1. NAD Kinase, EC 2.7.1.23
   ATP + Nicotinamide adenine dinucleotide → ADP + proton + Nicotinamide adenine dinucleotide phosphate  (cytosol)
   Genes: g.209093.CDS.131
   Rhea 18632; KEGG R00104; MetaNetX MNXR101882

2. NAD kinase (dTTP), EC 2.7.1.23
   dTTP + Nicotinamide adenine dinucleotide → dTDP + proton + Nicotinamide adenine dinucleotide phosphate  (cytosol)
   Genes: g.209093.CDS.131
   MetaNetX MNXR94325

3. nicotinamide-nucleotide adenylyltransferase, EC 2.7.7.1, 2.7.7.18
   ATP + proton + NMN → Nicotinamide adenine dinucleotide + Diphosphate  (cytosol)
   Genes: g.209093.CDS.3227
   Rhea 21363; KEGG R00137; MetaNetX MNXR95841

4. NMN phosphatase, EC 3.1.3.2
   ADP + proton + NMN → ATP + N-Ribosylnicotinamide  (cytosol)
   Genes: g.209093.CDS.240
   MetaNetX MNXR4644

5. Purine-Nucleoside Phosphorylase, EC 2.4.2.-, 2.4.2.1
   hydrogenphosphate + N-Ribosylnicotinamide ⇌ proton + Nicotinamide + alpha-D-Ribose 1-phosphate  (cytosol)
   Genes: (g.209093.CDS.1668 or g.209093.CDS.2988) or g.209093.CDS.4986
   KEGG R02294; MetaNetX MNXR103048

6. nicotinamidase, EC 3.5.1.19
   Water + Nicotinamide → Nicotinate + Ammonium  (cytosol)
   Genes: g.209093.CDS.5162
   MetaNetX MNXR83458

7. NAPRTase, EC 2.4.2.11
   proton + Nicotinate + 5-Phospho-alpha-D-ribose 1-diphosphate → Nicotinate D-ribonucleotide + Diphosphate  (cytosol)
   Genes: g.209093.CDS.529
   MetaNetX MNXR101910

8. Nicotinate-Nucleotide Adenylyltransferase, EC 2.7.7.1, 2.7.7.18
   ATP + proton + Nicotinate D-ribonucleotide → Deamino-NAD+ + Diphosphate  (cytosol)
   Genes: g.209093.CDS.3227 or g.209093.CDS.3227
   Rhea 22863; KEGG R03005; MetaNetX MNXR101978

9. NAD synthase (nh3), EC 6.3.1.5, 6.3.5.1
   ATP + Deamino-NAD+ + Ammonium → AMP + proton + Nicotinamide adenine dinucleotide + Diphosphate  (cytosol)
   Genes: g.209093.CDS.2438
   Rhea 21191; KEGG R00189; MetaNetX MNXR101897

10. NAD Synthase (Glutamine-Hydrolysing), EC 6.3.5.1
   ATP + Deamino-NAD+ + L-glutamine + Water → AMP + L-glutamate + proton + Nicotinamide adenine dinucleotide + Diphosphate  (cytosol)
   Genes: g.209093.CDS.2438
   Rhea 24387; KEGG R00257; MetaNetX MNXR97678

11. Nicotinate-nucleotide dimethylbenzimidazole phosphoribosyltransferase, EC 2.4.2.21
   5,6-Dimethylbenzimidazole + Nicotinate D-ribonucleotide → N1-(5-Phospho-alpha-D-ribosyl)-5,6-dimethylbenzimidazole + proton + Nicotinate  (cytosol)
   Genes: g.209093.CDS.2320
   MetaNetX MNXR3837

12. nucleotide phosphatase, EC 2.4.2.1
   proton + Nicotinate + alpha-D-Ribose 1-phosphate ⇌ Nicotinate D-ribonucleoside + hydrogenphosphate  (cytosol)
   Genes: g.209093.CDS.2988 or g.209093.CDS.1668
   MetaNetX MNXR3856

13. Nicotinate D-Ribonucleotide Phosphohydrolase, EC 3.1.3.-, 3.1.3.5
   Water + Nicotinate D-ribonucleotide → Nicotinate D-ribonucleoside + hydrogenphosphate  (cytosol)
   Genes: g.209093.CDS.1031
   Rhea 30938; KEGG R03346; MetaNetX MNXR102027

14. Nicotinate-Nucleotide Diphosphorylase (Carboxylating), EC 2.4.2.19
   2 proton + 5-Phospho-alpha-D-ribose 1-diphosphate + quinolinate(2-) → Carbon dioxide + Nicotinate D-ribonucleotide + Diphosphate  (cytosol)
   Genes: g.209093.CDS.5529
   Rhea 12736; KEGG R03348; MetaNetX MNXR101980